One subsystem of AGORA2 Cutibacterium acnes PA 15 2 L1, a genome-scale metabolic model of Cutibacterium acnes PA 15 2 L1, version 2.01: 130 reactions and 26 genes (part 1 of 2).

reaction | equation | compartment | EC | gene rule | PMID
1-tetradecanoyl-sn-glycerol 3-phosphate O-acyltransferase (n-C12:0) | 1-acyl-sn-glycerol 3-phosphate(2-) + Dodecanoyl-ACP (n-C12:0ACP) -> acyl carrier protein + 1,2-didodecanoyl-sn-glycerol 3-phosphate | cytosol | 2.3.1.51 | Cutibacterium_acnes_PA_15_2_L1__.RAST.CDS.802 or Cutibacterium_acnes_PA_15_2_L1__.RAST.CDS.1448 or Cutibacterium_acnes_PA_15_2_L1__.RAST.CDS.2337 | -
2-methylbutanoyl-CoA[acyl-carrier-protein] transferase | 2-methylbutanoyl-CoA(4-) + acyl carrier protein <-> 2-methylbutanoyl-ACP,2-methylbutyryl-ACP + Coenzyme A | cytosol | 2.3.1.180 | Cutibacterium_acnes_PA_15_2_L1__.RAST.CDS.2408 or Cutibacterium_acnes_PA_15_2_L1__.RAST.CDS.1053 | -
14-methyl-hexa-decanoyl-ACP[acyl-carrier-protein] transferase | 14-methyl-hexa-decanoyl-ACP + Coenzyme A <-> acyl carrier protein + fa12coa,Anteiso-C17:0 CoA Anteisoheptadecanoyl-CoA | cytosol | 2.3.1.180 | Cutibacterium_acnes_PA_15_2_L1__.RAST.CDS.2408 or Cutibacterium_acnes_PA_15_2_L1__.RAST.CDS.1053 | -
12-methyl-tetra-decanoyl-ACP[acyl-carrier-protein] transferase | 12-methyl-tetra-decanoyl-ACP + Coenzyme A <-> acyl carrier protein + fa4coa,Anteiso-C15:0 CoA Anteisopentadecanoyl-CoA | cytosol | 2.3.1.180 | Cutibacterium_acnes_PA_15_2_L1__.RAST.CDS.2408 or Cutibacterium_acnes_PA_15_2_L1__.RAST.CDS.1053 | -
2-methylpropionyl-CoA[acyl-carrier-protein] transferase | acyl carrier protein + isobutyryl-CoA(4-) <-> 2-methylpropionyl-ACP,isobutyryl-ACP + Coenzyme A | cytosol | 2.3.1.180 | Cutibacterium_acnes_PA_15_2_L1__.RAST.CDS.2408 or Cutibacterium_acnes_PA_15_2_L1__.RAST.CDS.1053 | -
14-methyl-pentadecanoyl-ACP[acyl-carrier-protein] transferase | 14-methyl-pentadecanoyl-ACP + Coenzyme A <-> acyl carrier protein + fa6coa,Iso-C16:0 CoA Isohexadecanoyl-CoA | cytosol | 2.3.1.180 | Cutibacterium_acnes_PA_15_2_L1__.RAST.CDS.1053 or Cutibacterium_acnes_PA_15_2_L1__.RAST.CDS.2408 | -
15-methyl-hexa-decanoyl-ACP[acyl-carrier-protein] transferase | 15-methyl-hexa-decanoyl-ACP + Coenzyme A <-> acyl carrier protein + fa11coa, Iso-C17:0 CoA Isoheptadecanoyl-CoA | cytosol | 2.3.1.180 | Cutibacterium_acnes_PA_15_2_L1__.RAST.CDS.2408 or Cutibacterium_acnes_PA_15_2_L1__.RAST.CDS.1053 | -
13-methyl-tetra-decanoyl-ACP[acyl-carrier-protein] transferase | 13-methyl-tetra-decanoyl-ACP + Coenzyme A <-> acyl carrier protein + fa3coa,Iso-C15:0 CoA Isopentadecanoyl-CoA | cytosol | 2.3.1.180 | Cutibacterium_acnes_PA_15_2_L1__.RAST.CDS.2408 or Cutibacterium_acnes_PA_15_2_L1__.RAST.CDS.1053 | -
12-methyl-tridecanoyl-ACP[acyl-carrier-protein] transferase | 12-methyl-tridecanoyl-ACP + Coenzyme A <-> acyl carrier protein + fa1coa,Iso-C14:0 CoA Isotetradecanoyl-CoA | cytosol | 2.3.1.180 | Cutibacterium_acnes_PA_15_2_L1__.RAST.CDS.2408 or Cutibacterium_acnes_PA_15_2_L1__.RAST.CDS.1053 | -
3-methylbutanoyl-CoA[acyl-carrier-protein] transferase | acyl carrier protein + Isovaleryl-CoA <-> 3-methylbutanoyl-ACP,isovaleryl-ACP + Coenzyme A | cytosol | 2.3.1.180 | Cutibacterium_acnes_PA_15_2_L1__.RAST.CDS.2408 or Cutibacterium_acnes_PA_15_2_L1__.RAST.CDS.1053 | -
hexadecanoyl-ACP[acyl-carrier-protein] transferase | Coenzyme A + Palmitoyl-ACP (n-C16:0ACP) <-> acyl carrier protein + Palmitoyl-CoA (n-C16:0CoA) | cytosol | 2.3.1.180 | Cutibacterium_acnes_PA_15_2_L1__.RAST.CDS.1053 or Cutibacterium_acnes_PA_15_2_L1__.RAST.CDS.2408 | -
stearyl-ACP[acyl-carrier-protein] transferase | Coenzyme A + Octadecanoyl-ACP (n-C18:0ACP) <-> acyl carrier protein + Stearoyl-CoA (n-C18:0CoA) | cytosol | 2.3.1.180 | Cutibacterium_acnes_PA_15_2_L1__.RAST.CDS.2408 or Cutibacterium_acnes_PA_15_2_L1__.RAST.CDS.1053 | -
tetradecanoyl-ACP[acyl-carrier-protein] transferase | Coenzyme A + Myristoyl-ACP (n-C14:0ACP) <-> acyl carrier protein + Tetradecanoyl-CoA (n-C14:0CoA) | cytosol | 2.3.1.180 | Cutibacterium_acnes_PA_15_2_L1__.RAST.CDS.2408 or Cutibacterium_acnes_PA_15_2_L1__.RAST.CDS.1053 | -
myristoyl-1-acylglycerol-3-phosphate O-acyltransferase | 1-tetradecanoyl-sn-glycerol 3-phosphate + Tetradecanoyl-CoA (n-C14:0CoA) -> Coenzyme A + 1,2-ditetradecanoyl-sn-glycerol 3-phosphate | cytosol | 2.3.1.51 | Cutibacterium_acnes_PA_15_2_L1__.RAST.CDS.1448 or Cutibacterium_acnes_PA_15_2_L1__.RAST.CDS.2337 or Cutibacterium_acnes_PA_15_2_L1__.RAST.CDS.802 | -
CDP-diacylglycerol synthetase (n-C14:0) | CTP + proton + 1,2-ditetradecanoyl-sn-glycerol 3-phosphate -> CDP-1,2-ditetradecanoylglycerol + Diphosphate | cytosol | 2.7.7.41 | Cutibacterium_acnes_PA_15_2_L1__.RAST.CDS.1623 | -
Phosphatidylglycerol synthase (n-C14:0) | CDP-1,2-ditetradecanoylglycerol + Glycerol 3-phosphate -> CMP + proton + Phosphatidylglycerophosphate (ditetradecanoyl, n-C14:0) | cytosol | 2.7.8.5 | Cutibacterium_acnes_PA_15_2_L1__.RAST.CDS.1147 or Cutibacterium_acnes_PA_15_2_L1__.RAST.CDS.1075 or Cutibacterium_acnes_PA_15_2_L1__.RAST.CDS.1146 | -
stearoyl-1-acylglycerol-3-phosphate O-acyltransferase | 1-octadecanoyl-sn-glycerol 3-phosphate + Stearoyl-CoA (n-C18:0CoA) -> Coenzyme A + 1,2-dioctadecanoyl-sn-glycerol 3-phosphate | cytosol | 2.3.1.51 | Cutibacterium_acnes_PA_15_2_L1__.RAST.CDS.802 or Cutibacterium_acnes_PA_15_2_L1__.RAST.CDS.1448 or Cutibacterium_acnes_PA_15_2_L1__.RAST.CDS.2337 | -
CDP-diacylglycerol synthetase (n-C18:0) | CTP + proton + 1,2-dioctadecanoyl-sn-glycerol 3-phosphate -> CDP-1,2-dioctadecanoylglycerol + Diphosphate | cytosol | 2.7.7.41 | Cutibacterium_acnes_PA_15_2_L1__.RAST.CDS.1623 | -
Phosphatidylglycerol synthase (n-C18:0) | CDP-1,2-dioctadecanoylglycerol + Glycerol 3-phosphate -> CMP + proton + Phosphatidylglycerophosphate (dioctadecanoyl, n-C18:0) | cytosol | 2.7.8.5 | Cutibacterium_acnes_PA_15_2_L1__.RAST.CDS.1147 or Cutibacterium_acnes_PA_15_2_L1__.RAST.CDS.1075 or Cutibacterium_acnes_PA_15_2_L1__.RAST.CDS.1146 | -
phosphatidylglycerol phosphate phosphatase (n-C18:0) | Water + Phosphatidylglycerophosphate (dioctadecanoyl, n-C18:0) -> Phosphatidylglycerol (dioctadecanoyl, n-C18:0) + hydrogenphosphate | cytosol | 3.1.3.27 | - | -
stearoyl-cardiolipin synthase | 2 Phosphatidylglycerol (dioctadecanoyl, n-C18:0) <-> cardiolipin (tetraoctadecanoyl, n-C18:0) + Glycerol | cytosol | 2.7.8.- | Cutibacterium_acnes_PA_15_2_L1__.RAST.CDS.1844 or Cutibacterium_acnes_PA_15_2_L1__.RAST.CDS.1845 | -
myristoyl-cardiolipin synthase | 2 Phosphatidylglycerol (ditetradecanoyl, n-C14:0) <-> cardiolipin (tetratetradecanoyl, n-C14:0) + Glycerol | cytosol | 2.7.8.- | Cutibacterium_acnes_PA_15_2_L1__.RAST.CDS.1845 or Cutibacterium_acnes_PA_15_2_L1__.RAST.CDS.1844 | -
palmitoyl-cardiolipin synthase | 2 Phosphatidylglycerol (dihexadecanoyl, n-C16:0) <-> cardiolipin (tetrahexadecanoyl, n-C16:0) + Glycerol | cytosol | 2.7.8.- | Cutibacterium_acnes_PA_15_2_L1__.RAST.CDS.1844 or Cutibacterium_acnes_PA_15_2_L1__.RAST.CDS.1845 | -
anteisopentadecanoyl-cardiolipin synthase | 2 Phosphatidylglycerol (12-methyl-tetradecanoyl, anteiso-C15) <-> cardiolipin (12-methyl-tetradecanoyl, anteiso-C15) + Glycerol | cytosol | 2.7.8.- | Cutibacterium_acnes_PA_15_2_L1__.RAST.CDS.1844 or Cutibacterium_acnes_PA_15_2_L1__.RAST.CDS.1845 | -
anteisoheptadecanoyl-cardiolipin synthase | 2 Phosphatidylglycerol (14-methyl-hexadecanoyl, anteiso-C17) <-> cardiolipin (14-methyl-hexadecanoyl, anteiso-C17) + Glycerol | cytosol | 2.7.8.- | Cutibacterium_acnes_PA_15_2_L1__.RAST.CDS.1845 or Cutibacterium_acnes_PA_15_2_L1__.RAST.CDS.1844 | -
isotetradecanoyl-cardiolipin synthase | 2 Phosphatidylglycerol (12-methyltridecanoyl, iso-C14) <-> cardiolipin (12-methyl-tridecanoyl, iso-C14) + Glycerol | cytosol | 2.7.8.- | Cutibacterium_acnes_PA_15_2_L1__.RAST.CDS.1844 or Cutibacterium_acnes_PA_15_2_L1__.RAST.CDS.1845 | -
isopentadecanoyl-cardiolipin synthase | 2 Phosphatidylglycerol (13-methyltetradecanoyl, iso-C15) <-> cardiolipin (13-methyl-tetradecanoyl, iso-C15) + Glycerol | cytosol | 2.7.8.- | Cutibacterium_acnes_PA_15_2_L1__.RAST.CDS.1845 or Cutibacterium_acnes_PA_15_2_L1__.RAST.CDS.1844 | -
isohexadecanoyl-cardiolipin synthase | 2 Phosphatidylglycerol (14-methylpentadecanoyl, iso-C16) <-> cardiolipin (14-methyl-pentadecanoyl, iso-C16) + Glycerol | cytosol | 2.7.8.- | Cutibacterium_acnes_PA_15_2_L1__.RAST.CDS.1844 or Cutibacterium_acnes_PA_15_2_L1__.RAST.CDS.1845 | -
isoheptadecanoyl-cardiolipin synthase | 2 Phosphatidylglycerol (15-methyl-hexadecanoyl, iso-C17) <-> cardiolipin (15-methyl-hexadecanoyl, iso-C17) + Glycerol | cytosol | 2.7.8.- | Cutibacterium_acnes_PA_15_2_L1__.RAST.CDS.1844 or Cutibacterium_acnes_PA_15_2_L1__.RAST.CDS.1845 | -
Glycerol Kinase | ATP + Glycerol -> ADP + Glycerol 3-phosphate + proton | cytosol | 2.7.1.30 | Cutibacterium_acnes_PA_15_2_L1__.RAST.CDS.2434 | -
glycerol-3-phosphate acyltransferase (C18:0) | Glycerol 3-phosphate + Octadecanoyl-ACP (n-C18:0ACP) -> 1-octadecanoyl-sn-glycerol 3-phosphate + acyl carrier protein | cytosol | 2.3.1.15 | - | -
1-octadecanoyl-sn-glycerol 3-phosphate O-acyltransferase (n-C18:0) | 1-octadecanoyl-sn-glycerol 3-phosphate + Octadecanoyl-ACP (n-C18:0ACP) -> acyl carrier protein + 1,2-dioctadecanoyl-sn-glycerol 3-phosphate | cytosol | 2.3.1.51 | Cutibacterium_acnes_PA_15_2_L1__.RAST.CDS.802 or Cutibacterium_acnes_PA_15_2_L1__.RAST.CDS.1448 or Cutibacterium_acnes_PA_15_2_L1__.RAST.CDS.2337 | -
Lysophospholipase L1 (2-acylglycerophosphotidate, n-C18:0) | 1-octadecanoyl-sn-glycerol 3-phosphate + Water -> Glycerol 3-phosphate + proton + octadecanoate (n-C18:0) | cytosol | 3.1.1.5 | (Cutibacterium_acnes_PA_15_2_L1__.RAST.CDS.657 or Cutibacterium_acnes_PA_15_2_L1__.RAST.CDS.656 or Cutibacterium_acnes_PA_15_2_L1__.RAST.CDS.2057) or (Cutibacterium_acnes_PA_15_2_L1__.RAST.CDS.2234 or Cutibacterium_acnes_PA_15_2_L1__.RAST.CDS.1515 or Cutibacterium_acnes_PA_15_2_L1__.RAST.CDS.2233 or Cutibacterium_acnes_PA_15_2_L1__.RAST.CDS.1514) | -
anteisoheptadecanoyl-glycerol-3-phosphate O-acyltransferase | fa12coa,Anteiso-C17:0 CoA Anteisoheptadecanoyl-CoA + Glycerol 3-phosphate -> 1-anteisoheptadecanoyl-sn-glycerol 3-phosphate (14-methyl-hexadecanoyl, anteiso-C17) + Coenzyme A | cytosol | 2.3.1.15 | - | -
anteisoheptadecanoyl-1-acylglycerol-3-phosphate O-acyltransferase | 1-anteisoheptadecanoyl-sn-glycerol 3-phosphate (14-methyl-hexadecanoyl, anteiso-C17) + fa12coa,Anteiso-C17:0 CoA Anteisoheptadecanoyl-CoA -> Coenzyme A + 1,2-dianteisoheptadecanoyl-sn-glycerol 3-phosphate (14-methyl-hexadecanoyl, anteiso-C17) | cytosol | 2.3.1.51 | Cutibacterium_acnes_PA_15_2_L1__.RAST.CDS.802 or Cutibacterium_acnes_PA_15_2_L1__.RAST.CDS.2337 or Cutibacterium_acnes_PA_15_2_L1__.RAST.CDS.1448 | -
anteisoheptadecanoyl-phosphatidate cytidylyltransferase | CTP + proton + 1,2-dianteisoheptadecanoyl-sn-glycerol 3-phosphate (14-methyl-hexadecanoyl, anteiso-C17) -> CDP-1,2-dianteisoheptadecanoylglycerol (14-methyl-hexadecanoyl, anteiso-C17) + Diphosphate | cytosol | 2.7.7.41 | Cutibacterium_acnes_PA_15_2_L1__.RAST.CDS.1623 | -
anteisoheptadecanoyl-CDPdiacylglycerolsn-glycerol-3-phosphate 3-phosphatidyltransferase | CDP-1,2-dianteisoheptadecanoylglycerol (14-methyl-hexadecanoyl, anteiso-C17) + Glycerol 3-phosphate -> CMP + proton + Phosphatidylglycerophosphate (14-methyl-hexadecanoyl, anteiso-C17) | cytosol | 2.7.8.5 | Cutibacterium_acnes_PA_15_2_L1__.RAST.CDS.1147 or Cutibacterium_acnes_PA_15_2_L1__.RAST.CDS.1075 or Cutibacterium_acnes_PA_15_2_L1__.RAST.CDS.1146 | -
anteisoheptadecanoyl-Phosphatidylglycerophosphate phosphohydrolase | Water + Phosphatidylglycerophosphate (14-methyl-hexadecanoyl, anteiso-C17) -> Phosphatidylglycerol (14-methyl-hexadecanoyl, anteiso-C17) + hydrogenphosphate | cytosol | 3.1.3.27 | - | -
anteisoheptadecanoyl-CDPdiacylglycerol-serine O-phosphatidyltransferase | CDP-1,2-dianteisoheptadecanoylglycerol (14-methyl-hexadecanoyl, anteiso-C17) + L-serine -> CMP + proton + Phosphatidylserine (14-methyl-hexadecanoyl, anteiso-C17) | cytosol | 2.7.8.8 | - | -
anteisoheptadecanoyl-phosphatidylserine decarboxylase | proton + Phosphatidylserine (14-methyl-hexadecanoyl, anteiso-C17) -> Carbon dioxide + Phosphatidylethanolamine (14-methyl-hexadecanoyl, anteiso-C17) | cytosol | 4.1.1.65 | - | -
isoheptadecanoyl-glycerol-3-phosphate O-acyltransferase | Glycerol 3-phosphate + fa11coa, Iso-C17:0 CoA Isoheptadecanoyl-CoA -> 1-isoheptadecanoyl-sn-glycerol 3-phosphate (15-methyl-hexadecanoyl, iso-C17) + Coenzyme A | cytosol | 2.3.1.15 | - | -
isoheptadecanoyl-1-acylglycerol-3-phosphate O-acyltransferase | 1-isoheptadecanoyl-sn-glycerol 3-phosphate (15-methyl-hexadecanoyl, iso-C17) + fa11coa, Iso-C17:0 CoA Isoheptadecanoyl-CoA -> Coenzyme A + 1,2-diisoheptadecanoyl-sn-glycerol 3-phosphate (15-methyl-hexadecanoyl, iso-C17) | cytosol | 2.3.1.51 | Cutibacterium_acnes_PA_15_2_L1__.RAST.CDS.802 or Cutibacterium_acnes_PA_15_2_L1__.RAST.CDS.2337 or Cutibacterium_acnes_PA_15_2_L1__.RAST.CDS.1448 | -
isoheptadecanoyl-phosphatidate cytidylyltransferase | CTP + proton + 1,2-diisoheptadecanoyl-sn-glycerol 3-phosphate (15-methyl-hexadecanoyl, iso-C17) -> CDP-1,2-diisoheptadecanoylglycerol (15-methyl-hexadecanoyl, iso-C17) + Diphosphate | cytosol | 2.7.7.41 | Cutibacterium_acnes_PA_15_2_L1__.RAST.CDS.1623 | -
isoheptadecanoyl-CDPdiacylglycerolsn-glycerol-3-phosphate 3-phosphatidyltransferase | CDP-1,2-diisoheptadecanoylglycerol (15-methyl-hexadecanoyl, iso-C17) + Glycerol 3-phosphate -> CMP + proton + Phosphatidylglycerophosphate (15-methyl-hexadecanoyl, iso-C17) | cytosol | 2.7.8.5 | Cutibacterium_acnes_PA_15_2_L1__.RAST.CDS.1075 or Cutibacterium_acnes_PA_15_2_L1__.RAST.CDS.1147 or Cutibacterium_acnes_PA_15_2_L1__.RAST.CDS.1146 | -
isoheptadecanoyl-Phosphatidylglycerophosphate phosphohydrolase | Water + Phosphatidylglycerophosphate (15-methyl-hexadecanoyl, iso-C17) -> Phosphatidylglycerol (15-methyl-hexadecanoyl, iso-C17) + hydrogenphosphate | cytosol | 3.1.3.27 | - | -
isoheptadecanoyl-CDPdiacylglycerol-serine O-phosphatidyltransferase | CDP-1,2-diisoheptadecanoylglycerol (15-methyl-hexadecanoyl, iso-C17) + L-serine -> CMP + proton + Phosphatidylserine (15-methyl-hexadecanoyl, iso-C17) | cytosol | 2.7.8.8 | - | -
isoheptadecanoyl-phosphatidylserine decarboxylase | proton + Phosphatidylserine (15-methyl-hexadecanoyl, iso-C17) -> Carbon dioxide + Phosphatidylethanolamine (15-methyl-hexadecanoyl, iso-C17) | cytosol | 4.1.1.65 | - | -
glycerol-3-phosphate cytidylyltransferase | CTP + Glycerol 3-phosphate + proton -> CDPglycerol + Diphosphate | cytosol | 2.7.7.39 | - | -
Glycerol-3-Phosphate Dehydrogenase (NAD) | Glycerol 3-phosphate + Nicotinamide adenine dinucleotide <-> Dihydroxyacetone phosphate + proton + Nicotinamide adenine dinucleotide - reduced | cytosol | 1.1.1.94 | Cutibacterium_acnes_PA_15_2_L1__.RAST.CDS.2445 | -
glycerol-3-phosphate dehydrogenase (NADP) | Glycerol 3-phosphate + Nicotinamide adenine dinucleotide phosphate -> Dihydroxyacetone phosphate + proton + Nicotinamide adenine dinucleotide phosphate - reduced | cytosol | 1.1.1.94 | Cutibacterium_acnes_PA_15_2_L1__.RAST.CDS.2445 | -
glycerol-3-phosphate dehydrogenase (ubiquinone-8) | Glycerol 3-phosphate + Ubiquinone-8 -> Dihydroxyacetone phosphate + Ubiquinol-8 | cytosol | 1.1.99.5 | Cutibacterium_acnes_PA_15_2_L1__.RAST.CDS.2349 and Cutibacterium_acnes_PA_15_2_L1__.RAST.CDS.2348 | -
glycerol-3-phosphate dehydrogenase (menaquinone-8) | Glycerol 3-phosphate + Menaquinone 8 -> Dihydroxyacetone phosphate + Menaquinol 8 | cytosol | 1.1.99.5 | Cutibacterium_acnes_PA_15_2_L1__.RAST.CDS.2349 and Cutibacterium_acnes_PA_15_2_L1__.RAST.CDS.2348 | -
glycerol-3-phosphate dehydrogenase (demethylmenaquinone-8) | 2-Demethylmenaquinone 8 + Glycerol 3-phosphate -> 2-Demethylmenaquinol 8 + Dihydroxyacetone phosphate | cytosol | 1.1.99.5 | Cutibacterium_acnes_PA_15_2_L1__.RAST.CDS.2348 and Cutibacterium_acnes_PA_15_2_L1__.RAST.CDS.2349 | -
glycerol 3 phosphate dehydrogenase FAD irreversible | Flavin adenine dinucleotide oxidized + Glycerol 3-phosphate -> Dihydroxyacetone phosphate + Flavin adenine dinucleotide reduced | cytosol | - | Cutibacterium_acnes_PA_15_2_L1__.RAST.CDS.2348 or Cutibacterium_acnes_PA_15_2_L1__.RAST.CDS.2349 | -
Phosphatidylglycerol synthase (n-C12:0) | CDP-1,2-didodecanoylglycerol + Glycerol 3-phosphate -> CMP + proton + Phosphatidylglycerophosphate (didodecanoyl, n-C12:0) | cytosol | 2.7.8.5 | Cutibacterium_acnes_PA_15_2_L1__.RAST.CDS.1146 or Cutibacterium_acnes_PA_15_2_L1__.RAST.CDS.1075 or Cutibacterium_acnes_PA_15_2_L1__.RAST.CDS.1147 | -
Phosphatidylglycerol synthase (n-C14:1) | CDP-1,2-ditetradec-7-enoylglycerol + Glycerol 3-phosphate -> CMP + proton + Phosphatidylglycerophosphate (ditetradec-7-enoyl, n-C14:1) | cytosol | 2.7.8.5 | Cutibacterium_acnes_PA_15_2_L1__.RAST.CDS.1146 or Cutibacterium_acnes_PA_15_2_L1__.RAST.CDS.1147 or Cutibacterium_acnes_PA_15_2_L1__.RAST.CDS.1075 | -
Phosphatidylglycerol synthase (n-C16:0) | CDP-1,2-dihexadecanoylglycerol + Glycerol 3-phosphate -> CMP + proton + Phosphatidylglycerophosphate (dihexadecanoyl, n-C16:0) | cytosol | 2.7.8.5 | Cutibacterium_acnes_PA_15_2_L1__.RAST.CDS.1146 or Cutibacterium_acnes_PA_15_2_L1__.RAST.CDS.1075 or Cutibacterium_acnes_PA_15_2_L1__.RAST.CDS.1147 | -
Phosphatidylglycerol synthase (n-C16:1) | CDP-1,2-dihexadec-9-enoylglycerol + Glycerol 3-phosphate -> CMP + proton + Phosphatidylglycerophosphate (dihexadec-9-enoyl, n-C16:1) | cytosol | 2.7.8.5 | Cutibacterium_acnes_PA_15_2_L1__.RAST.CDS.1147 or Cutibacterium_acnes_PA_15_2_L1__.RAST.CDS.1075 or Cutibacterium_acnes_PA_15_2_L1__.RAST.CDS.1146 | -
Phosphatidylglycerol synthase (n-C18:1) | CDP-1,2-dioctadec-11-enoylglycerol + Glycerol 3-phosphate -> CMP + proton + Phosphatidylglycerophosphate (dioctadec-11-enoyl, n-C18:1) | cytosol | 2.7.8.5 | Cutibacterium_acnes_PA_15_2_L1__.RAST.CDS.1146 or Cutibacterium_acnes_PA_15_2_L1__.RAST.CDS.1147 or Cutibacterium_acnes_PA_15_2_L1__.RAST.CDS.1075 | -
anteisopentadecanoyl-CDPdiacylglycerolsn-glycerol-3-phosphate 3-phosphatidyltransferase | CDP-1,2-dianteisopentadecanoylglycerol (12-methyl-tetradecanoyl, anteiso-C15) + Glycerol 3-phosphate -> CMP + proton + Phosphatidylglycerophosphate (12-methyl-tetradecanoyl, anteiso-C15) | cytosol | 2.7.8.5 | Cutibacterium_acnes_PA_15_2_L1__.RAST.CDS.1147 or Cutibacterium_acnes_PA_15_2_L1__.RAST.CDS.1075 or Cutibacterium_acnes_PA_15_2_L1__.RAST.CDS.1146 | -
isotetradecanoyl-CDPdiacylglycerolsn-glycerol-3-phosphate 3-phosphatidyltransferase | CDP-1,2-diisotetradecanoylglycerol (12-methyl-tridecanoyl, iso-C14) + Glycerol 3-phosphate -> CMP + proton + Phosphatidylglycerophosphate (12-methyltridecanoyl, iso-C14) | cytosol | 2.7.8.5 | Cutibacterium_acnes_PA_15_2_L1__.RAST.CDS.1147 or Cutibacterium_acnes_PA_15_2_L1__.RAST.CDS.1075 or Cutibacterium_acnes_PA_15_2_L1__.RAST.CDS.1146 | -
isopentadecanoyl-CDPdiacylglycerolsn-glycerol-3-phosphate 3-phosphatidyltransferase | CDP-1,2-diisopentadecanoylglycerol (13-methyl-tetradecanoyl, iso-C15) + Glycerol 3-phosphate -> CMP + proton + Phosphatidylglycerophosphate (13-methyltetradecanoyl, iso-C15) | cytosol | 2.7.8.5 | Cutibacterium_acnes_PA_15_2_L1__.RAST.CDS.1147 or Cutibacterium_acnes_PA_15_2_L1__.RAST.CDS.1075 or Cutibacterium_acnes_PA_15_2_L1__.RAST.CDS.1146 | -
isohexadecanoyl-CDPdiacylglycerolsn-glycerol-3-phosphate 3-phosphatidyltransferase | CDP-1,2-diisohexadecanoylglycerol (14-methyl-pentadecanoyl, iso-C16) + Glycerol 3-phosphate -> CMP + proton + Phosphatidylglycerophosphate (14-methylpentadecanoyl, iso-C16) | cytosol | 2.7.8.5 | Cutibacterium_acnes_PA_15_2_L1__.RAST.CDS.1147 or Cutibacterium_acnes_PA_15_2_L1__.RAST.CDS.1075 or Cutibacterium_acnes_PA_15_2_L1__.RAST.CDS.1146 | -
Phosphatidylserine syntase (n-C18:0) | CDP-1,2-dioctadecanoylglycerol + L-serine -> CMP + proton + phosphatidylserine (dioctadecanoyl, n-C18:0) | cytosol | 2.7.8.8 | - | -
Phosphatidylserine decarboxylase (n-C18:0) | proton + phosphatidylserine (dioctadecanoyl, n-C18:0) -> Carbon dioxide + phosphatidylethanolamine (dioctadecanoyl, n-C18:0) | cytosol | 4.1.1.65 | - | -
palmitoyl-1-acylglycerol-3-phosphate O-acyltransferase | 1-hexadecanoyl-sn-glycerol 3-phosphate + Palmitoyl-CoA (n-C16:0CoA) -> Coenzyme A + 1,2-dihexadecanoyl-sn-glycerol 3-phosphate | cytosol | 2.3.1.51 | Cutibacterium_acnes_PA_15_2_L1__.RAST.CDS.1448 or Cutibacterium_acnes_PA_15_2_L1__.RAST.CDS.2337 or Cutibacterium_acnes_PA_15_2_L1__.RAST.CDS.802 | -
CDP-diacylglycerol synthetase (n-C16:0) | CTP + proton + 1,2-dihexadecanoyl-sn-glycerol 3-phosphate -> CDP-1,2-dihexadecanoylglycerol + Diphosphate | cytosol | 2.7.7.41 | Cutibacterium_acnes_PA_15_2_L1__.RAST.CDS.1623 | -
isotetradecanoyl-1-acylglycerol-3-phosphate O-acyltransferase | 1-isotetradecanoyl-sn-glycerol 3-phosphate (12-methyl-tridecanoyl, iso-C14) + fa1coa,Iso-C14:0 CoA Isotetradecanoyl-CoA -> Coenzyme A + proton + 1,2-diisotetradecanoyl-sn-glycerol 3-phosphate (12-methyl-tridecanoyl, iso-C14) | cytosol | 2.3.1.51 | Cutibacterium_acnes_PA_15_2_L1__.RAST.CDS.802 or Cutibacterium_acnes_PA_15_2_L1__.RAST.CDS.1448 or Cutibacterium_acnes_PA_15_2_L1__.RAST.CDS.2337 | -
isotetradecanoyl-phosphatidate cytidylyltransferase | CTP + proton + 1,2-diisotetradecanoyl-sn-glycerol 3-phosphate (12-methyl-tridecanoyl, iso-C14) -> CDP-1,2-diisotetradecanoylglycerol (12-methyl-tridecanoyl, iso-C14) + Diphosphate | cytosol | 2.7.7.41 | Cutibacterium_acnes_PA_15_2_L1__.RAST.CDS.1623 | -
isopentadecanoyl-1-acylglycerol-3-phosphate O-acyltransferase | 1-isopentadecanoyl-sn-glycerol 3-phosphate (13-methyl-tetradecanoyl, iso-C15) + fa3coa,Iso-C15:0 CoA Isopentadecanoyl-CoA -> Coenzyme A + proton + 1,2-diisopentadecanoyl-sn-glycerol 3-phosphate (13-methyl-tetradecanoyl, iso-C15) | cytosol | 2.3.1.51 | Cutibacterium_acnes_PA_15_2_L1__.RAST.CDS.802 or Cutibacterium_acnes_PA_15_2_L1__.RAST.CDS.2337 or Cutibacterium_acnes_PA_15_2_L1__.RAST.CDS.1448 | -
isopentadecanoyl-phosphatidate cytidylyltransferase | CTP + proton + 1,2-diisopentadecanoyl-sn-glycerol 3-phosphate (13-methyl-tetradecanoyl, iso-C15) -> CDP-1,2-diisopentadecanoylglycerol (13-methyl-tetradecanoyl, iso-C15) + Diphosphate | cytosol | 2.7.7.41 | Cutibacterium_acnes_PA_15_2_L1__.RAST.CDS.1623 | -
isohexadecanoyl-1-acylglycerol-3-phosphate O-acyltransferase | 1-isohexadecanoyl-sn-glycerol 3-phosphate (14-methyl-pentadecanoyl, iso-C16) + fa6coa,Iso-C16:0 CoA Isohexadecanoyl-CoA -> Coenzyme A + proton + 1,2-diisohexadecanoyl-sn-glycerol 3-phosphate (14-methyl-pentadecanoyl, iso-C16) | cytosol | 2.3.1.51 | Cutibacterium_acnes_PA_15_2_L1__.RAST.CDS.1448 or Cutibacterium_acnes_PA_15_2_L1__.RAST.CDS.2337 or Cutibacterium_acnes_PA_15_2_L1__.RAST.CDS.802 | -
isohexadecanoyl-phosphatidate cytidylyltransferase | CTP + proton + 1,2-diisohexadecanoyl-sn-glycerol 3-phosphate (14-methyl-pentadecanoyl, iso-C16) -> CDP-1,2-diisohexadecanoylglycerol (14-methyl-pentadecanoyl, iso-C16) + Diphosphate | cytosol | 2.7.7.41 | Cutibacterium_acnes_PA_15_2_L1__.RAST.CDS.1623 | -
anteisopentadecanoyl-1-acylglycerol-3-phosphate O-acyltransferase | 1-anteisopentadecanoyl-sn-glycerol 3-phosphate (12-methyl-tetradecanoyl, anteiso-C15) + fa4coa,Anteiso-C15:0 CoA Anteisopentadecanoyl-CoA -> Coenzyme A + proton + 1,2-dianteisopentadecanoyl-sn-glycerol 3-phosphate (12-methyl-tetradecanoyl, anteiso-C15) | cytosol | 2.3.1.51 | Cutibacterium_acnes_PA_15_2_L1__.RAST.CDS.2337 or Cutibacterium_acnes_PA_15_2_L1__.RAST.CDS.1448 or Cutibacterium_acnes_PA_15_2_L1__.RAST.CDS.802 | -
anteisopentadecanoyl-phosphatidate cytidylyltransferase | CTP + proton + 1,2-dianteisopentadecanoyl-sn-glycerol 3-phosphate (12-methyl-tetradecanoyl, anteiso-C15) -> CDP-1,2-dianteisopentadecanoylglycerol (12-methyl-tetradecanoyl, anteiso-C15) + Diphosphate | cytosol | 2.7.7.41 | Cutibacterium_acnes_PA_15_2_L1__.RAST.CDS.1623 | -
CDP-diacylglycerol synthetase (n-C12:0) | CTP + proton + 1,2-didodecanoyl-sn-glycerol 3-phosphate -> CDP-1,2-didodecanoylglycerol + Diphosphate | cytosol | 2.7.7.41 | Cutibacterium_acnes_PA_15_2_L1__.RAST.CDS.1623 | -
1-tetradecanoyl-sn-glycerol 3-phosphate O-acyltransferase (n-C14:0) | 1-tetradecanoyl-sn-glycerol 3-phosphate + Myristoyl-ACP (n-C14:0ACP) -> acyl carrier protein + 1,2-ditetradecanoyl-sn-glycerol 3-phosphate | cytosol | 2.3.1.51 | Cutibacterium_acnes_PA_15_2_L1__.RAST.CDS.2337 or Cutibacterium_acnes_PA_15_2_L1__.RAST.CDS.1448 or Cutibacterium_acnes_PA_15_2_L1__.RAST.CDS.802 | -
1-tetradec-7-enoyl-sn-glycerol 3-phosphate O-acyltransferase (n-C14:1) | 1-tetradec-7-enoyl-sn-glycerol 3-phosphate + cis-tetradec-7-enoyl-[acyl-carrier protein] (n-C14:1) -> acyl carrier protein + 1,2-ditetradec-7-enoyl-sn-glycerol 3-phosphate | cytosol | 2.3.1.51 | Cutibacterium_acnes_PA_15_2_L1__.RAST.CDS.2337 or Cutibacterium_acnes_PA_15_2_L1__.RAST.CDS.1448 or Cutibacterium_acnes_PA_15_2_L1__.RAST.CDS.802 | -
CDP-diacylglycerol synthetase (n-C14:1) | CTP + proton + 1,2-ditetradec-7-enoyl-sn-glycerol 3-phosphate -> CDP-1,2-ditetradec-7-enoylglycerol + Diphosphate | cytosol | 2.7.7.41 | Cutibacterium_acnes_PA_15_2_L1__.RAST.CDS.1623 | -
1-hexadecanoyl-sn-glycerol 3-phosphate O-acyltransferase (n-C16:0) | 1-hexadecanoyl-sn-glycerol 3-phosphate + Palmitoyl-ACP (n-C16:0ACP) -> acyl carrier protein + 1,2-dihexadecanoyl-sn-glycerol 3-phosphate | cytosol | 2.3.1.51 | Cutibacterium_acnes_PA_15_2_L1__.RAST.CDS.802 or Cutibacterium_acnes_PA_15_2_L1__.RAST.CDS.2337 or Cutibacterium_acnes_PA_15_2_L1__.RAST.CDS.1448 | -
1-hexadec-7-enoyl-sn-glycerol 3-phosphate O-acyltransferase (n-C16:1) | 1-hexadec-9-enoyl-sn-glycerol 3-phosphate + cis-hexadec-9-enoyl-[acyl-carrier protein] (n-C16:1) -> acyl carrier protein + 1,2-dihexadec-9-enoyl-sn-glycerol 3-phosphate | cytosol | 2.3.1.51 | Cutibacterium_acnes_PA_15_2_L1__.RAST.CDS.1448 or Cutibacterium_acnes_PA_15_2_L1__.RAST.CDS.2337 or Cutibacterium_acnes_PA_15_2_L1__.RAST.CDS.802 | -

Subsystem: Glycerophospholipid metabolism